L-proline degradation into L-glutamate in Kordia antarctica

Class: Amino-acid degradation. Proteins placed by automatic annotation (unreviewed entries).

Sub-pathway: L-glutamate from L-proline
Step 2 of 2: L-glutamate gamma-semialdehyde dehydrogenase (EC 1.2.1.88). Genes: putC (IMCC3317_39100, A0A7L4ZPX0)
  L-glutamate 5-semialdehyde + NAD(+) + H2O = L-glutamate + NADH + 2 H(+) [RHEA:30235]
